Organism: Spirodela polyrhiza
Source: MapMan bin assignment (PLAZA 5.0)

Genes assigned to this bin (1):
- Spipo1G0121300

MapMan bin: Cellular respiration > oxidative phosphorylation > cytochrome c > CCM cytochrome c maturation system (system I) > CcmABC complex > ATP-binding component CcmA
Identifier: 2.4.4.2.1.1
Parent bin: Cellular respiration > oxidative phosphorylation > cytochrome c > CCM cytochrome c maturation system (system I) > CcmABC complex
